AGORA2 Candidatus Saccharimonas aalborgensis: Citric acid cycle
Organism: Candidatus Saccharimonas aalborgensis
3 reactions and 2 genes.

1. fumarate reductase (FRD2), EC 1.3.99.1
   Fumarate + Menaquinol 8 -> Menaquinone 8 + Succinate  (cytosol)

2. succinyl-CoA synthetase (ADP-forming) (SUCOAS), EC 6.2.1.5
   ATP + Coenzyme A + Succinate <-> ADP + hydrogenphosphate + Succinyl-CoA  (cytosol)
   Genes: Candidatus_Saccharimonas_aalborgensis.RAST.CDS.515 and Candidatus_Saccharimonas_aalborgensis.RAST.CDS.514

3. fumarate reductase (FRD3), EC 1.3.99.1
   2-Demethylmenaquinol 8 + Fumarate -> 2-Demethylmenaquinone 8 + Succinate  (cytosol)